Organism: Mus musculus
Source: Rat Genome Database disease ontology annotations
Evidence codes: ISO sequence orthology

Genes annotated directly (1):
- Clcf1 (cardiotrophin-like cytokine factor 1): ISO from OMIM

Disease: cold-induced sweating syndrome 2
A cold-induced sweating syndrome that has material basis in compound heterozygous mutation in the CLCF1 gene on chromosome 11q13.
Identifier: DOID:0080330
Synonyms: CISS2; Crisponi/cold-induced sweating syndrome 2
Parent terms: is a cold-induced sweating syndrome
